# Carbon fixation pathways in prokaryotes - Luteococcus struthionis OSA5
KEGG pathway lstr00720
Organism: Luteococcus struthionis OSA5
Projected from a reference pathway through KEGG orthologs, so not all of it need apply to this organism.
Only part of this genome's gene assignments is listed here.
Class: Metabolism > Energy metabolism

[Reactions]
* (R)-Methylmalonyl-CoA <=> Succinyl-CoA (R00833, EC 5.4.99.2). Catalysed by methylmalonyl-CoA mutase: scpA (ACOAMO_01800).
* Fumarate <=> (S)-Malate. (S)-Malate <=> Fumarate + H2O (R01082, EC 4.2.1.2). Catalysed by fumarate hydratase, class II: fumC (ACOAMO_12175).
* Succinate => Succinyl-CoA. ATP + Succinate + CoA <=> ADP + Orthophosphate + Succinyl-CoA (R00405, EC 6.2.1.5). Catalysed by succinyl-CoA synthetase alpha subunit: sucD (ACOAMO_02930).
